Acarbose and validamycin biosynthesis - Lentzea guizhouensis
KEGG pathway led00525
Organism: Lentzea guizhouensis (Prokaryotes > Bacteria > Actinomycetota > Lentzea)
Derived from the reference map by orthology, which does not show that the pathway is active here.
Class: Metabolism > Biosynthesis of other secondary metabolites

Reactions:
D-Glucose 1-phosphate => dTDP-glucose. dTTP + D-Glucose 1-phosphate <=> Diphosphate + dTDP-glucose (R02328, EC 2.7.7.24). Catalysed by glucose-1-phosphate thymidylyltransferase: BBK82_02755, BBK82_17280.
dTDP-glucose => dTDP-4-oxo-6-deoxy-D-glucose. dTDP-glucose <=> dTDP-4-oxo-6-deoxy-D-glucose + H2O (R06513, EC 4.2.1.46). Catalysed by dTDP-glucose 4,6-dehydratase: BBK82_18580, BBK82_19110, BBK82_32835.
